5-phospho-alpha-D-ribose 1-diphosphate biosynthesis in Nocardia yunnanensis

Class: Metabolic intermediate biosynthesis. Proteins placed by automatic annotation (unreviewed entries).

Sub-pathway: 5-phospho-alpha-D-ribose 1-diphosphate from D-ribose 5-phosphate (route I)
Step 1 of 1: ribose-phosphate diphosphokinase (EC 2.7.6.1). Genes: prs (D7D52_02380, A0A386Z6M9)
  D-ribose 5-phosphate + ATP = 5-phospho-alpha-D-ribose 1-diphosphate + AMP + H(+) [RHEA:15609]
